A KEGG organism pathway
Organism: Xenopus laevis (African clawed frog) (Eukaryotes > Animals > Amphibians > Anura)
Derived from the reference map by orthology, which does not show that the pathway is active here.

Genes:
- tyro3.S (108700466): tyrosine-protein kinase receptor TYRO3-like isoform X1 [K05116; EC 2.7.10.1]
- tyro3.L (398301): tyrosine-protein kinase receptor TYRO3 precursor [K05116; EC 2.7.10.1]
- clec4e.S (108705165): C-type lectin domain family 4 member L/M [K06563]
- asgr1.L (108711668): hepatic lectin [K06563]
- 108711670: hepatic lectin [K06563]
- 108711671: hepatic lectin [K06563]
- clec4m.L (108711688): hepatic lectin isoform X2 [K06563]
- phb1.L (379173): prohibitin L homeolog [K17080]
- phb1.S (379509): uncharacterized protein LOC379509 [K17080]
- havcr1.S (108712262): hepatitis A virus cellular receptor 1 [K20413]
- 121401409: hepatitis A virus cellular receptor 1 [K20413]
- havcr1.L (432271): hepatitis A virus cellular receptor 1 [K20413]
- mxra8.L (108696559): matrix remodeling-associated protein 8-like [K24402]
- mxra8.S (379565): matrix remodeling-associated protein 8 precursor [K24402]

Name of this pathway: Virion - Flavivirus and Alphavirus - Xenopus laevis (African clawed frog)
KEGG pathway xla03264
Class: Genetic Information Processing > Information processing in viruses
